Organism: Rattus norvegicus (translated from human by orthology)

Regulation collected from pathway and interaction resources:
- Myc (Myc proto-oncogene protein) activates [this gene product] [SPIKE; PMID 17093053]
- Signalling regulators without a cited paper, each activates [this gene product]: Jun, Nfkb1 [KEGG]
- Foxp3 regulates transcription of [this gene product] [HTRIdb; PMID 20554955]
- Transcription factors without a cited paper, each regulates transcription of [this gene product]: Ets1, Fos [KEGG, PAZAR, DoRothEA confidence D]
- Binding partners, no direction known: Cebpb [KEGG]; Irf5 [KEGG]; Jun [KEGG]; Myc [KEGG]; Nfkb1 [KEGG]

Target: Naa25
Identifier: A0A0G2K9Q3